Pathway: Viral life cycle - HIV-1 - Podospora pseudoanserina
KEGG pathway ppsa03250
Organism: Podospora pseudoanserina (Eukaryotes > Fungi > Ascomycetes > Sordariomycetes)
The steps and any description are KEGG's general ones. This genome's genes are matched to them by orthology.
Class: Genetic Information Processing > Information processing in viruses

Interactions and regulation (reference wiring, genes placed by orthology):
- Key: -> activation, -| inhibition, => induced expression, =| repressed expression, --- binding, -+- dissociation, ..> indirect effect, -/- lost interaction, ... state change.
- VPS27 --- STP22

Genes:
- pin1 (QC764_703850): peptidyl-prolyl cis-trans isomerase Pin1 [K09578; EC 5.2.1.8]
- SNF5 (QC764_708430): SWI/SNF chromatin-remodeling complex subunit [K11648]
- MTR10 (QC764_122970): Nuclear import receptor [K15436]
- GCN5_1 (QC764_103470): histone acetyltransferase [K06062; EC 2.3.1.48]
- GCN5_2 (QC764_122850): histone acetyltransferase [K06062; EC 2.3.1.48]
- QC764_104360: hypothetical protein [K15183]
- SPT4 (QC764_212270): transcription elongation factor spt4 [K15171]
- SPT5 (QC764_504110): transcription elongation factor spt5 [K15172]
- GSP1 (QC764_107290): GTP-binding nuclear protein gsp1/Ran [K07936]
- VPS27 (QC764_406560): Vacuolar protein-sorting-associated protein 27 [K12182]
- STP22 (QC764_401350): Suppressor protein stp22 of temperature-sensitive alpha-factor receptor and arginine permease [K12183]
- VPS20 (QC764_308900): Vacuolar protein sorting-associated protein 20 [K12195]
- SNF7 (QC764_202440): ESCRT-III subunit protein snf7 [K12194]
- RIM20 (QC764_500130): pH-response regulator protein palA/rim20 [K12200]
- VPS4 (QC764_512960): Vacuolar protein sorting-associated protein 4 [K12196]
